Organism: Alteraurantiacibacter aquimixticola. Proteins placed by automatic annotation (unreviewed entries).

Sub-pathway: menaquinol from 1,4-dihydroxy-2-naphthoate
Step 2 of 2: demethylmenaquinone methyltransferase (EC 2.1.1.163); 2-methoxy-6-polyprenyl-1,4-benzoquinol methylase (EC 2.1.1.201). Genes: ubiE (E5222_00760, A0A4T3F7T0)
  a 2-demethylmenaquinol + S-adenosyl-L-methionine = a menaquinol + S-adenosyl-L-homocysteine + H(+) [RHEA:42640]
  a 2-methoxy-6-(all-trans-polyprenyl)benzene-1,4-diol + S-adenosyl-L-methionine = a 5-methoxy-2-methyl-3-(all-trans-polyprenyl)benzene-1,4-diol + S-adenosyl-L-homocysteine + H(+) [RHEA:28286]

Pathway: menaquinone biosynthesis (quinol/quinone metabolism) in Alteraurantiacibacter aquimixticola.
